Molybdopterin biosynthesis in Sulfurimonas lithotrophica

Class: Cofactor biosynthesis. Proteins placed by automatic annotation (unreviewed entries).

Member: molybdopterin synthase (EC 2.8.1.12). Genes: FJR48_01245 (A0A5P8NYB2)
  2 [molybdopterin-synthase sulfur-carrier protein]-C-terminal-Gly-aminoethanethioate + cyclic pyranopterin phosphate + H2O = molybdopterin + 2 [molybdopterin-synthase sulfur-carrier protein]-C-terminal Gly-Gly + 2 H(+) [RHEA:26333]
Member: molybdopterin adenylyltransferase (EC 2.7.7.75). Genes: FJR48_05535 (A0A5P8P0V6)
  molybdopterin + ATP + H(+) = adenylyl-molybdopterin + diphosphate [RHEA:31331]
Member: molybdopterin molybdotransferase (EC 2.10.1.1). Genes: FJR48_01250 (A0A5P8NYC7), FJR48_11085 (A0A5P8P3A5)
  adenylyl-molybdopterin + molybdate = Mo-molybdopterin + AMP + H(+) [RHEA:35047]
Member: GTP 3',8-cyclase (EC 4.1.99.22). Genes: moaA (FJR48_11100, A0A5P8P3K9)
  GTP + AH2 + S-adenosyl-L-methionine = (8S)-3',8-cyclo-7,8-dihydroguanosine 5'-triphosphate + 5'-deoxyadenosine + L-methionine + A + H(+) [RHEA:49576]
Member: cyclic pyranopterin monophosphate synthase (EC 4.6.1.17). Genes: moaC (FJR48_00410, A0A5P8NXV3)
  (8S)-3',8-cyclo-7,8-dihydroguanosine 5'-triphosphate = cyclic pyranopterin phosphate + diphosphate [RHEA:49580]
